A KEGG organism pathway
Organism: Enhydrobacter sp. bin_2004
Derived from the reference map by orthology, which does not show that the pathway is active here.
Only part of this genome's gene assignments is listed here.

## Reactions
  D-Fructose 1,6-bisphosphate <=> Glycerone phosphate + D-Glyceraldehyde 3-phosphate (R01068, EC 4.1.2.13). Catalysed by fructose-bisphosphate aldolase, class I: OJF58_004412.

This pathway is Glycolysis / Gluconeogenesis - Enhydrobacter sp. bin_2004.
KEGG pathway enhy00010
Class: Metabolism > Carbohydrate metabolism

Glycolysis is the process of converting glucose into pyruvate and generating small amounts of ATP (energy) and NADH (reducing power). It is a central pathway that produces important precursor metabolites: six-carbon compounds of glucose-6P and fructose-6P and three-carbon compounds of glycerone-P, glyceraldehyde-3P, glycerate-3P, phosphoenolpyruvate, and pyruvate. Acetyl-CoA, another important precursor metabolite, is produced by oxidative decarboxylation of pyruvate. When the enzyme genes of this pathway are examined in completely sequenced genomes, the reaction steps of three-carbon compounds from glycerone-P to pyruvate form a conserved core module, which is found in almost all organisms and which sometimes contains operon structures in bacterial genomes. Gluconeogenesis is a synthesis pathway of glucose from noncarbohydrate precursors. It is essentially a reversal of glycolysis with minor variations of alternative paths.
